Organism: Monilinia fructicola. Proteins placed by automatic annotation (unreviewed entries).

Other members. Genes: EYC84_008956 (A0A5M9JDF3)

Pathway: L-lysine degradation via saccharopine pathway (amino-acid degradation) in Monilinia fructicola.
